Carbohydrate-active enzymes of one genome, by CAZy family (JGI protein ids).
Glycoside Hydrolases (GH) in 343 proteins; GlycosylTransferases (GT) in 124 proteins; Polysaccharide Lyases (PL) in 8 proteins; Carbohydrate Esterases (CE) in 44 proteins; Auxiliary Activitys (AA) in 99 proteins; Carbohydrate-Binding Modules (CBM) in 110 proteins

GH1
  404315
  417985
  451788
GH2
  426823
  428589
  470488
  398438
  480894
  361455
  457199
GH2+CBM1
  391242
GH3
  498197
  345507
  493847
  364488
  379099
  428831
  354503
  415704
  497521
  502664
  57215
  495487
  478783
  419382
  513519
  474196
  470421
  480722
  398344
  344560
  360771
GH5
  484738
  426900
  365142
  513503
  355229
  68817
  379629
  334188
  494076
  397798
  425581
  361644
  34543
  502098
  343030
  367367
  35699
  388911
GH5+CBM1
  495574
  495397
GH6
  109491
  457703
GH7
  369231
  500165
  465568
  398550
  422943
GH7+CBM1
  336288
  368813
GH10
  451066
  423702
  345065
  353972
GH10+CBM1
  509679
  494776
GH11
  502360
  497854
  507004
  458050
  499062
  513053
GH11+CBM1
  493965
  366482
  469086
  469429
GH12+CBM1
  248807
GH13
  256406
  195786
  460781
  153079
  361122
GH13+CBM20
  76300
GH13+GH133
  410371
GH13+GT5
  409420
GH15
  429168
GH15+CBM20
  396690
  405973
GH16
  512505
  345833
  455580
  11898
  402586
  437475
  478838
  202793
  398429
  458199
  450343
  489282
  275028
  393492
  416113
  430103
  466540
  458060
  428885
  419730
  404269
  436304
  377905
GH17
  386710
  430681
  421131
  406708
  409518
  508754
GH18
  494104
  447446
  406755
  416971
  333059
  508091
  485710
  382235
  476857
  104514
  237353
  148810
  415268
  497312
  356413
GH18+CBM1
  413363
GH18+CBM18
  333920
GH20
  470854
  422452
GH25
  414199
  9035
  473541
GH27
  459139
  468661
  355994
  466539
  398624
  466839
GH27+CBM1
  481590
GH27+CBM13
  334324
GH27+CBMnc
  370675
GH28
  451659
  432241
  459034
  352172
  244425
  511072
  489519
  386637
GH29
  508102
GH30
  424292
  499458
GH30+CBM1
  502406
  431149
GH31
  332697
  340125
  420867
  347865
  334194
  360645
  420518
GH32
  446970
  417799
  22287
GH32+CBM38+GH32
  426551
GH35
  396534
  365383
  333419
  429989
  448255
  418364
GH36
  413405
  395489
GH37
  238096
GH38
  431261
  259583
  424420
GH39
  490346
GH43
  357433
  470656
GH43+CBM1
  435678
GH43+CBM35
  441692
GH43+CBM6
  430010
  494354
GH43+CBM91
  504681
  469460
GH43+CBM91+CBM1
  459194
GH43+CBMnc
  489942
GH43+GH43
  347028
GH45
  13578
  471355
GH45+CBM1
  343274
GH47
  495917
  268746
  416983
  399254
  424127
  367455
GH51
  431955
  342717
  401276
  460584
GH53
  370700
GH54
  467939
GH54+CBM42
  496388
GH55
  445774
  417767
  512122
  206534
GH62
  408076
  357917
  344238
GH63
  415810
GH64
  413558
  427069
  496408
  470105
GH65
  362170
GH67
  53411
GH71
  259501
  443724
  202563
GH71+CBM24+CBM24+CBM24
  488391
  451064
  460135
GH72
  335180
  394334
  466519
  356372
  425635
GH72+CBM43
  342827
  481747
  417190
GH74+CBM1
  459629
GH76
  345289
  403063
  353650
  378977
  393503
  408518
  466676
  223021
  338421
  6283
  430677
GH78
  364085
  22008
  495286
  414101
  454747
  363724
GH79
  189654
  364134
  481285
  364360
GH81
  403904
GH88
  424431
GH89
  360632
  364491
GH92
  412916
  401884
  418587
  89876
  500366
GH93
  352242
  331303
  369704
GH94
  248667
GH95+CBM1
  498223
GH105
  428691
GH106
  25942
GH114
  426092
  2578
GH115
  469428
  364494
  367746
GH125
  359857
  333300
GH127
  362178
GH128
  434662
  404280
  333892
  420240
  488424
  433254
GH130
  400340
GH131+CBM1
  455451
GH132
  251277
GH135
  2535
  507986
GH141
  487145
GH146+CBM1
  363456
GH152
  436851
GH154
  498089
  339034
GH162
  361413
GH184
  424900
  79486
GHnc
  23109
  397997
  505103
  471646
  395425
  431460
  428225
  476111
  128998
  451347
  423723
  439820
  474286
  342372
  500791
  473083
  432172
  361771
GT1
  15107
  63414
  439123
  494789
  348012
  14501
  406150
  480985
  495486
  426749
  428640
  339192
  407553
GT2
  399036
  444909
  419460
  400163
  268937
  248615
  115001
  119148
  476590
  395436
  337160
  396881
  407091
  450244
  111566
  134932
  467489
GT3
  450104
GT4
  490898
  425826
  119963
  404782
  348375
  333013
GT8
  510528
  468435
  349353
  428461
  471162
  98513
  504189
  464280
  432468
GT15
  465621
  396973
  359957
  381786
GT17
  427116
  403605
GT20
  49508
  452847
  439937
  431351
GT21
  346038
GT22
  428932
  385816
  462664
  378329
GT24
  416221
GT31
  400233
  408206
  418412
  429829
GT32
  81830
  67602
  458493
  430155
GT33
  346207
GT34
  466602
  444104
GT35
  394609
GT39
  469384
  368565
  419630
GT41
  339799
GT48
  443000
GT50
  351371
GT57
  412330
  427895
GT58
  115826
GT59
  393650
GT61
  437540
  404346
GT62
  408066
  346659
  409445
GT66
  511969
GT69
  421568
  412180
  405334
  186345
GT71
  507812
  393496
  68331
  441883
GT76
  403465
GT90
  414611
  475623
  367181
  507834
  437324
  424018
GTnc
  494759
  416154
  412924
  413122
  362228
  497741
  457649
  436532
  388833
  412930
  497875
  232549
  393306
  406077
  496982
  465456
  410676
  220191
PL1
  265884
  355880
  454510
  436978
PL3
  428465
PL7
  434070
PL9
  486598
PL42
  439497
CE1
  368596
  432120
  483875
  191974
CE1+CBM1
  495260
  458889
  431326
CE2
  436067
CE3+CBM1
  388258
  100310
CE4
  41223
  89967
CE5
  427593
  270249
  401764
  499643
  464282
  450239
  404312
  483737
  416157
  415835
  510652
CE5+CBM1
  455096
CE8
  219764
  504099
CE8+CBM1
  247780
CE8+CE8+CE8+CE8+CE8
  369946
CE9
  405501
  398345
CE12
  27775
  423688
  436768
  455294
CE16
  342044
  395537
  501786
  413086
CEnc
  429836
CEnc+CBM24
  454376
AA1
  491870
  459748
  340450
  345008
  443851
  474974
  408674
  248955
  412392
  76212
  450718
  470920
  431514
AA2
  384247
  411627
  432041
  481560
  410375
  333130
  409722
  481555
AA3
  212347
  413837
  407089
  496077
  466182
  500622
  458821
  430219
  498058
  466283
  396157
  490837
  101237
  466899
  462641
  412319
  425073
  432334
  419843
  338078
  359622
  117379
  412449
  498033
  427173
  391656
  394210
  416932
  480382
  492075
  503523
  432089
AA4
  268532
AA5
  427786
  472149
  401982
  458963
  398019
AA6
  409120
  432847
AA7
  340486
  437119
AA7+CBM18+CBM18+CBM18
  127013
AA8
  405612
  471820
AA8+AA12
  100312
AA8+AA3+CBM1
  138874
AA9
  22110
  441778
  452784
  470426
  481036
  14924
  496521
  454462
  405003
  435876
  470732
  413117
AA9+CBM1
  457751
  367287
  394186
  432126
  416520
  405944
AA11
  141522
  333477
  433066
AA12
  171177
AA14
  413912
AA16
  445919
  388712
AAnc
  440630
CBM1
  266425
  392504
  450731
  462692
  448257
  147534
  443620
  433995
CBM1+CE16
  484097
CBM1+GH12
  138287
CBM1+GH39
  483823
CBM1+GH5
  451038
  506380
  499453
CBM1+GH6+GH5
  495333
CBM1+GH62
  487406
  457988
CBM18+CBM18+AA5
  369425
CBM18+CBM18+CBM18+CBM18
  400238
CBM18+CBM18+CBM18+CE4
  399461
CBM18+CBM18+GH18
  368053
CBM18+CBM18+GH18+CBM18+CBM18+CBM18
  441774
CBM18+CE4+CBM18
  364663
CBM18+GH16
  404820
CBM18+GH18
  493938
  454428
  429603
CBM18+GH55
  361179
CBM21
  492024
CBM32+AA5
  490937
  156934
CBM35+CBM35+GH26+CBM1
  480732
CBM48
  439038
CBM48+GH13
  420601
CBM50
  513343
  7952
  415979
CBM50+CBM50
  355415
  171511
  410526
  498338
  512729
CBM50+CBM50+CBM50
  487016
CBM50+CBM50+CBM50+CBM50
  150777
CBM52
  440981
CBM63
  410246
  419359
CBM87+CE18
  2581
CBMnc
  465801

This is Helotiales sp. UNIPAMPA011 v1.0 (Helsp1).